Organism: Homo sapiens
Evidence: text mining, prediction, high-throughput screens or automatic expansion of pathway diagrams; not curated as such by hand

Text-mined or predicted regulation:
1. Transcription factors without a cited paper, each regulates transcription of [this gene product]: CEBPA, ETS1, FOXA1, FOXP1, MITF, STAT1 [PAZAR, DoRothEA confidence D]

Intercellular roles and location: intracellular, transmembrane, transmembrane predicted

Target: AASDH
Identifier: Q4L235
Protein name: Beta-alanine-activating enzyme